Organism: Beta vulgaris subsp. vulgaris
Source: MapMan bin assignment (MapMan store resource 534)

Genes assigned to this bin (1):
- bv8_195560_jcjh

MapMan bin: Chromatin organisation > post-translational histone modification > histone methylation > arginine methylation > TDRD3-TOP3B methyl-arginine reader complex > reader component TDRD3
Identifier: 12.3.1.2.3.1
Parent bin: Chromatin organisation > post-translational histone modification > histone methylation > arginine methylation > TDRD3-TOP3B methyl-arginine reader complex
